A KEGG organism pathway
Organism: Actinacidiphila glaucinigra (Prokaryotes > Bacteria > Actinomycetota > Actinacidiphila)
Projected from a reference pathway through KEGG orthologs, so not all of it need apply to this organism.

## Reaction sequence 1
Step 1: GDP-mannose => GDP-4-dehydro-6-deoxy-D-mannose. GDP-mannose <=> GDP-4-dehydro-6-deoxy-D-mannose + H2O (R00888, EC 4.2.1.47). Catalysed by GDPmannose 4,6-dehydratase: gmd (OIE69_27845).
Step 2: GDP-4-dehydro-6-deoxy-D-mannose => GDP-L-fucose. GDP-L-fucose + NADP+ <=> GDP-4-dehydro-6-deoxy-D-mannose + NADPH + H+ (R05692, EC 1.1.1.271). Catalysed by GDP-L-fucose synthase: OIE69_27850.

## Further reactions
UDP-glucose => UDP-glucuronate. UDP-glucose + H2O + 2 NAD+ <=> UDP-glucuronate + 2 NADH + 2 H+ (R00286, EC 1.1.1.22). Catalysed by UDPglucose 6-dehydrogenase: OIE69_24295.
N-Acetyl-D-mannosamine 6-phosphate <=> N-Acetylneuraminate 9-phosphate. N-Acetylneuraminate 9-phosphate + Orthophosphate <=> N-Acetyl-D-mannosamine 6-phosphate + Phosphoenolpyruvate + H2O (R04435, EC 2.5.1.56). Catalysed by N-acetylneuraminate synthase: OIE69_16930.
UDP-N-acetyl-alpha-D-glucosamine => UDP-N-acetyl-2-amino-2-deoxy-D-glucuronate. UDP-N-acetyl-alpha-D-glucosamine + 2 NAD+ + H2O <=> UDP-N-acetyl-2-amino-2-deoxy-D-glucuronate + 2 NADH + 2 H+ (R00421, EC 1.1.1.136). Catalysed by UDP-N-acetyl-D-glucosamine dehydrogenase: OIE69_08730, OIE69_17390.
dTDP-4-dehydro-beta-L-rhamnose => dTDP-L-rhamnose. dTDP-L-rhamnose + NADP+ <=> dTDP-4-dehydro-beta-L-rhamnose + NADPH + H+ (R02777, EC 1.1.1.133). Catalysed by dTDP-4-dehydrorhamnose reductase: OIE69_03890.
N-Acetyl-D-mannosamine => N-Acetylneuraminate. N-Acetylneuraminate + Orthophosphate <=> N-Acetyl-D-mannosamine + Phosphoenolpyruvate + H2O (R01804, EC 2.5.1.56). Catalysed by N-acetylneuraminate synthase: OIE69_16930.
UDP-N-acetyl-alpha-D-glucosamine <=> UDP-N-acetyl-D-mannosamine (R00420, EC 5.1.3.14). Catalysed by UDP-N-acetylglucosamine 2-epimerase (non-hydrolysing): wecB (OIE69_08740).
D-Mannose 1-phosphate <=> GDP-mannose. GTP + D-Mannose 1-phosphate <=> Diphosphate + GDP-mannose (R00885, EC 2.7.7.13). Catalysed by mannose-1-phosphate guanylyltransferase: OIE69_22165, OIE69_24360; mannose-1-phosphate guanylyltransferase / phosphomannomutase: OIE69_33310.
D-Glucose 1-phosphate <=> UDP-glucose. UTP + D-Glucose 1-phosphate <=> Diphosphate + UDP-glucose (R00289, EC 2.7.7.9). Catalysed by UTP--glucose-1-phosphate uridylyltransferase: galU (OIE69_23480).
N-Acetyl-alpha-D-glucosamine 1-phosphate => UDP-N-acetyl-alpha-D-glucosamine. UTP + N-Acetyl-alpha-D-glucosamine 1-phosphate <=> Diphosphate + UDP-N-acetyl-alpha-D-glucosamine (R00416, EC 2.7.7.23). Catalysed by bifunctional UDP-N-acetylglucosamine pyrophosphorylase / glucosamine-1-phosphate N-acetyltransferase: glmU (OIE69_23830).

Name of this pathway: O-Antigen nucleotide sugar biosynthesis - Actinacidiphila glaucinigra
KEGG pathway agla00541
Class: Metabolism > Glycan biosynthesis and metabolism

## Modules complete in this genome
GDP-L-Fuc biosynthesis, GDP-Man => GDP-L-Fuc (M01016)
